Pathway: One carbon pool by folate - Rhodanobacter thiooxydans
KEGG pathway rth00670
Organism: Rhodanobacter thiooxydans (Prokaryotes > Bacteria > other Gammaproteobacteria > Rhodanobacter)
Genes are placed on KEGG's reference pathway by orthology. The organism may not use every step.
Class: Metabolism > Metabolism of cofactors and vitamins

C1-unit interconversion, prokaryotes (module M00140, partly present)
Step 1: Tetrahydrofolate <=> 5,10-Methylenetetrahydrofolate. 5,10-Methylenetetrahydrofolate + Glycine + H2O <=> Tetrahydrofolate + L-Serine (R00945, EC 2.1.2.1). Catalysed by glycine hydroxymethyltransferase: LRK53_05390.
Step 2: 5,10-Methylenetetrahydrofolate <=> 5,10-Methenyltetrahydrofolate. 5,10-Methylenetetrahydrofolate + NADP+ <=> 5,10-Methenyltetrahydrofolate + NADPH (R01220, EC 1.5.1.5). Catalysed by methylenetetrahydrofolate dehydrogenase (NADP+) / methenyltetrahydrofolate cyclohydrolase: folD (LRK53_11165).
Step 3: 5,10-Methenyltetrahydrofolate <=> 10-Formyltetrahydrofolate. 5,10-Methenyltetrahydrofolate + H2O <=> 10-Formyltetrahydrofolate + H+ (R01655, EC 3.5.4.9). Catalysed by methylenetetrahydrofolate dehydrogenase (NADP+) / methenyltetrahydrofolate cyclohydrolase: folD.
Step 4: 10-Formyltetrahydrofolate <=> Tetrahydrofolate. Reaction R00943. No gene is listed for this step.

Further reactions
- 5-Methyltetrahydrofolate <=> Tetrahydrofolate. 5-Methyltetrahydrofolate + L-Homocysteine <=> Tetrahydrofolate + L-Methionine (R00946, EC 2.1.1.13). Catalysed by 5-methyltetrahydrofolate--homocysteine methyltransferase: metH (LRK53_07915), LRK53_07920.
- Tetrahydrofolate <=> 5,10-Methylenetetrahydrofolate. [Protein]-S8-aminomethyldihydrolipoyllysine + Tetrahydrofolate <=> Dihydrolipoylprotein + 5,10-Methylenetetrahydrofolate + Ammonia (R04125, EC 2.1.2.10). Catalysed by glycine cleavage system T protein (aminomethyltransferase): gcvT (LRK53_04495).
- 5,10-Methylenetetrahydrofolate <=> Dihydrofolate. dUMP + 5,10-Methylenetetrahydrofolate <=> Dihydrofolate + dTMP (R02101, EC 2.1.1.45). Catalysed by thymidylate synthase: LRK53_05905.
- Dihydrofolate <=> Tetrahydrofolate. Tetrahydrofolate + NAD+ <=> Dihydrofolate + NADH + H+ (R00936, EC 1.5.1.3). Catalysed by dihydrofolate reductase: LRK53_05910.
- Dihydrofolate <=> Tetrahydrofolate. Tetrahydrofolate + NADP+ <=> Dihydrofolate + NADPH + H+ (R00939, EC 1.5.1.3). Catalysed by dihydrofolate reductase: LRK53_05910.
- 5,10-Methylenetetrahydrofolate => 5-Methyltetrahydrofolate. 5-Methyltetrahydrofolate + NAD+ <=> 5,10-Methylenetetrahydrofolate + NADH + H+ (R07168, EC 1.5.1.54). Catalysed by methylenetetrahydrofolate reductase (NADH): metF (LRK53_16505).
- 5,10-Methenyltetrahydrofolate => Folinic acid. Folinic acid <=> 5,10-Methenyltetrahydrofolate + H2O (R02300, EC 2.1.2.10). Catalysed by glycine cleavage system T protein (aminomethyltransferase): gcvT.
- Folinic acid => 5,10-Methenyltetrahydrofolate. ATP + Folinic acid + H+ <=> ADP + Orthophosphate + 5,10-Methenyltetrahydrofolate (R02301, EC 6.3.3.2). Catalysed by 5-formyltetrahydrofolate cyclo-ligase: LRK53_16890.
- 5,10-Methenyltetrahydrofolate => Tetrahydrofolate. 5'-Phosphoribosylglycinamide + 5,10-Methenyltetrahydrofolate + H2O <=> 5'-Phosphoribosyl-N-formylglycinamide + Tetrahydrofolate (R04326, EC 2.1.2.2). Catalysed by phosphoribosylglycinamide formyltransferase 1: purN (LRK53_15660).
- 10-Formyltetrahydrofolate => Tetrahydrofolate. L-Methionyl-tRNA + 10-Formyltetrahydrofolate <=> Tetrahydrofolate + N-Formylmethionyl-tRNA (R03940, EC 2.1.2.9). Catalysed by methionyl-tRNA formyltransferase: fmt (LRK53_02910).
- 10-Formyltetrahydrofolate <=> Tetrahydrofolate. 10-Formyltetrahydrofolate + 5'-Phosphoribosylglycinamide <=> Tetrahydrofolate + 5'-Phosphoribosyl-N-formylglycinamide (R04325, EC 2.1.2.2). Catalysed by phosphoribosylglycinamide formyltransferase 1: purN.
- 10-Formyltetrahydrofolate <=> Tetrahydrofolate. 10-Formyltetrahydrofolate + 1-(5'-Phosphoribosyl)-5-amino-4-imidazolecarboxamide <=> Tetrahydrofolate + 1-(5'-Phosphoribosyl)-5-formamido-4-imidazolecarboxamide (R04560, EC 2.1.2.3). Catalysed by phosphoribosylaminoimidazolecarboxamide formyltransferase / IMP cyclohydrolase: purH (LRK53_01585).
- Folate => Tetrahydrofolate. Tetrahydrofolate + 2 NAD+ <=> Folate + 2 NADH + 2 H+ (R00937, EC 1.5.1.3). Catalysed by dihydrofolate reductase: LRK53_05910.
- Folate => Tetrahydrofolate. Tetrahydrofolate + 2 NADP+ <=> Folate + 2 NADPH + 2 H+ (R00940, EC 1.5.1.3). Catalysed by dihydrofolate reductase: LRK53_05910.
- Folate <=> Dihydrofolate. Dihydrofolate + NAD+ <=> Folate + NADH + H+ (R02235, EC 1.5.1.3). Catalysed by dihydrofolate reductase: LRK53_05910.
- Folate <=> Dihydrofolate. Dihydrofolate + NADP+ <=> Folate + NADPH + H+ (R02236, EC 1.5.1.3). Catalysed by dihydrofolate reductase: LRK53_05910.

Modules complete in this genome
- Tetrahydrofolate biosynthesis, GTP => THF (M00126)
- Methionine degradation (M00035)
- Cysteine biosynthesis, homocysteine + serine => cysteine (M00338)
- Glycine cleavage system (M00621)
